GMP biosynthesis in Candolleomyces aberdarensis

Class: Purine metabolism. Proteins placed by automatic annotation (unreviewed entries).

Sub-pathway: GMP from XMP (L-Gln route)
Step 1 of 1: GMP synthase (glutamine-hydrolyzing) (EC 6.3.5.2). Genes: EST38_g8228 (A0A4Q2DF59)
  XMP + L-glutamine + ATP + H2O = GMP + L-glutamate + AMP + diphosphate + 2 H(+) [RHEA:11680]
